One subsystem of AGORA2 Fusobacterium perfoetens ATCC 29250, a genome-scale metabolic model of Fusobacterium perfoetens ATCC 29250, version 2.01: 4 reactions and 6 genes.

1. Acetoacetyl Coenzyme A:Acetate Coa-Transferase, EC 6.2.1.16
   Acetoacetate + ATP + Coenzyme A → Acetoacetyl-CoA + AMP + Diphosphate  (cytosol)
   Genes: (T364_RS0100935 or T364_RS0100500) and unknown gene
   Rhea 16120; KEGG R01357; MetaNetX MNXR95136

2. 2-Oxobutanoate formate lyase, EC 2.3.1.54
   2-Oxobutanoate + Coenzyme A → Formate + Propanoyl-CoA  (cytosol)
   Genes: pflB or hpfG
   MetaNetX MNXR3938

3. Phosphate acetyltransferase, EC 2.3.1.8
   hydrogenphosphate + Propanoyl-CoA → Coenzyme A + Propanoyl phosphate  (cytosol)
   Genes: pta
   MetaNetX MNXR4501

4. Propionate kinase, EC 2.7.2.1
   ADP + Propanoyl phosphate ⇌ ATP + Propionate  (cytosol)
   Genes: T364_RS0107035
   MetaNetX MNXR4375

Genes: T364_RS0100935, T364_RS0100500, pflB, hpfG, T364_RS0107035, pta

Subsystem: Propanoate metabolism